Lipoprotein biosynthesis (signal peptide cleavage) in Prevotella nigrescens CC14M

Class: Protein modification. Proteins placed by automatic annotation (unreviewed entries).

Other members. Genes: lspA (HMPREF1173_00642, V8CQ29)
